Glycine biosynthesis in Planococcus glaciei

Class: Amino-acid biosynthesis. Proteins placed by automatic annotation (unreviewed entries).

Sub-pathway: glycine from L-serine
Step 1 of 1: glycine hydroxymethyltransferase (EC 2.1.2.1). Genes: glyA (HF394_02955, A0A1G8G744)
  (6R)-5,10-methylene-5,6,7,8-tetrahydrofolate + glycine + H2O = (6S)-5,6,7,8-tetrahydrofolate + L-serine [RHEA:15481]
